# RNA processing > pre-mRNA splicing > U12-type-intron-specific minor spliceosome > splicing factor (RBM48)

Organism: Dioscorea dumetorum
Source: MapMan bin assignment (PLAZA 5.0)

Genes assigned to this bin (2):
- DDU506G0137
- DDU571G0002

Identifier: 16.2.4.4
Parent bin: RNA processing > pre-mRNA splicing > U12-type-intron-specific minor spliceosome
